SEMA3E: predicted functional interactions
Reactome functional interaction network. Organism: Homo sapiens.

- SEMA3E has a predicted functional interaction (classifier score) with PLXNA2 (0.90), PLXNA3 (0.90), PLXNB1 (0.90), PLXNB3 (0.90).